Organism: Coprobacter secundus subsp. similis. Proteins placed by automatic annotation (unreviewed entries).

Sub-pathway: 7,8-diaminononanoate from 8-amino-7-oxononanoate (SAM route)
Step 1 of 1: adenosylmethionine--8-amino-7-oxononanoate transaminase (EC 2.6.1.62). Genes: bioA (Cop2CBH44_06280, A0A7G1HRE0)
  (8S)-8-amino-7-oxononanoate + S-adenosyl-L-methionine = S-adenosyl-4-methylsulfanyl-2-oxobutanoate + (7R,8S)-7,8-diammoniononanoate [RHEA:16861]

Sub-pathway: biotin from 7,8-diaminononanoate
Step 1 of 2: dethiobiotin synthase (EC 6.3.3.3). Genes: bioD (Cop2CBH44_06320, A0A7G1HRE4)
  (7R,8S)-7,8-diammoniononanoate + CO2 + ATP = (4R,5S)-dethiobiotin + ADP + phosphate + 3 H(+) [RHEA:15805]
  (7R,8S)-8-amino-7-(carboxyamino)nonanoate + ATP = (4R,5S)-dethiobiotin + ADP + phosphate + H(+) [RHEA:63684]
Step 2 of 2: biotin synthase (EC 2.8.1.6). Genes: bioB (Cop2CBH44_06270, A0A7G1HV46)
  (4R,5S)-dethiobiotin + (sulfur carrier)-SH + 2 reduced [2Fe-2S]-[ferredoxin] + 2 S-adenosyl-L-methionine = (sulfur carrier)-H + biotin + 2 5'-deoxyadenosine + 2 L-methionine + 2 oxidized [2Fe-2S]-[ferredoxin] [RHEA:22060]

Not placed at a step:
Member: malonyl-[acyl-carrier protein] O-methyltransferase (EC 2.1.1.197). Genes: bioC (Cop2CBH44_06310, A0A7G1HVR9)
  malonyl-[ACP] + S-adenosyl-L-methionine = malonyl-[ACP] methyl ester + S-adenosyl-L-homocysteine [RHEA:17105]

Pathway: biotin biosynthesis (cofactor biosynthesis) in Coprobacter secundus subsp. similis.
